apigeninidin 5-O-glucoside biosynthesis

Organism: Quercus suber
Source: CorkoakCyc enzyme list, placed on PMN pathways by enzyme name (computationally predicted pathway/genome database)

Identifier: PWY-7253
Pathway class: Anthocyanin Biosynthesis
Linked pathways: (2S)-naringenin -> luteolin biosynthesis
Expected taxonomic range: Viridiplantae
Expected taxonomic range: Viridiplantae
References: PMID 11402179, 15944692, 16832053, 12667486, 20458497

Summary (from the reference record of this pathway):
Anthocyanins can be divided in two groups, the common 3-hydroxyanthocyanins which bear a hydroxyl group at the 3-position of the C-ring and the rare 3-deoxyanthocyanidins which are lacking this hydroxyl group. 3-Deoxyanthocyanidins are found mostly in mosses and ferns and have been reported in higher plants especially in the New World angiosperm families Gesneriaceae and Bignoniaceae and some members of the Poaceae such as maize, sorghum and sugarcane. In the highly developed Gesneriaceae species the 3-deoxyanthocyanidins are mostly involved in providing orange-red to scarlet flower colors which have been discussed as attractants for bird pollinators. In addition, they are known to be induced as phytoalexins in response to pathogenic attacks in apple and sorghum [PMID 12667486]. The occurrence of the 3-deoxyanthocyanidins apigeninidin (this pathway) and luteolinidin has been reported from petals of Sinningia cardinalis and silk tissue of maize. Both 3-deoxyanthocyanidins are precursors to the corresponding 5-O-glucosides, i.e. apigeninidin 5-O-glucoside (this pathway) and luteolinidin 5-O-glucoside (see luteolinidin 5-O-glucoside biosynthesis) and the polymerized phlobaphenes in maize [PMID 11402179]. The first committed step of the pathway is the reduction of the respective flavanones forming flavan 4-ols. The structures of the flavan 4-ols have been questioned and a retrodihydrochalcone structure (2,4,4',6-tetrahydroxydihydrochalcone) proposed instead. However, further research is needed to address this question in more detail. Naringenin is the flavanone that starts the apigeninidin 5-O-glucoside biosynthesis. The flavanone 4-reductase catalyzing this reaction has been purified and characterized from Sinningia and maize. It could be demonstrated that the enzyme had a dual activity as it also accepted dihydroflavonols, hence acted as dihydroflavonol 4-reductase (DFR)/flavanone 4-reductase (FNR). The formation of 3-deoxyanthocyanins is influenced by the activity of the flavonoid 3-hydroxylase (F3H), an enzyme involved in the formation of 3-hydroxyanthocyanins, which also competes for the available flavanones. Is the F3H inhibited, e.g in prohexadione-calcium treated Malus [PMID 12667486] or naturally absent or suppressed in certain genotypes the flavanone 4-reductase directs the substrate flow towards the 3-deoxyanthocyanin biosynthesis as no flavan-3,4-diols are available for the dihydroflavonol 4-reductase to act on. The specific anthocyanidin synthase activity which converts the flavanones (here apiforol) to the 3-deoxyanthocyanidins, i.e. apigeninidin has been shown to be expressed in petals of Sinningia but has not yet been purified and characterized. The final step in the pathway is the formation of the 5-O-glucosides which is catalyzed by the 3-deoxyanthocyanin 5-Oglucosyltransferase. This enzyme has been identified and biochemically characterized in petals of Sinningia cardinalis and shown to be very specific for the 3-deoxyanthocyanidins luteolinidin and apigeninidin (this pathway) because it did not accept any other flavonoid substrates (flavonols, flavones, flavanones, 3-hydroxyanthocyanidins) [PMID 20458497]. It has been classified as an UGT88 enzyme, a phylogenetic clade which involves anthocyanidin 5,3-O-glycosyltransferase (see rose anthocyanin biosynthesis I (via cyanidin 5-O-β-D-glucoside)) [PMID 15944692] and chalcone 4'-O-glucosyltransferase (see aurone biosynthesis) [PMID 16832053].

Reactions in order:
1. (2S)-naringenin + NADPH + H+ => apiforol + NADP+ (EC 1.1.1.234; RXN-14425)
   enzyme: naringenin 4-reductase, encoded by LOC111996616
2. apiforol + 2-oxoglutarate + dioxygen => apigeninidin + succinate + CO2 + 2 H2O (EC 1.14.20.-; RXN-14426)
   no enzyme is linked to this step in the database
3. UDP-α-D-glucose + apigeninidin => apigeninidin 5-O-glucoside + UDP + H+ (EC 2.4.1.-; RXN-14427)
   enzyme: apigeninidin 5-O-glucosyltransferase, encoded by LOC112038347, LOC111988379

Genes (3): LOC111996616, LOC112038347, LOC111988379
